Pathway: Propanoate metabolism - Edaphobacter paludis
KEGG pathway epl00640
Organism: Edaphobacter paludis (Prokaryotes > Bacteria > Acidobacteriota > Edaphobacter)
Genes are placed on KEGG's reference pathway by orthology. The organism may not use every step.
Only part of this genome's gene assignments is listed here.
Class: Metabolism > Carbohydrate metabolism

## Reactions
- (R)-Methylmalonyl-CoA <=> Succinyl-CoA (R00833, EC 5.4.99.2). Catalysed by methylmalonyl-CoA mutase, C-terminal domain: P4G45_11880.
- Propanoyl-CoA <=> Propionyladenylate. Propionyladenylate + CoA <=> AMP + Propanoyl-CoA (R00926, EC 6.2.1.1). Catalysed by acetyl-CoA synthetase: acs (P4G45_07020).
- Propionyladenylate <=> Propanoate. ATP + Propanoate <=> Diphosphate + Propionyladenylate (R01354, EC 6.2.1.1). Catalysed by acetyl-CoA synthetase: acs.
- Enzyme N6-(dihydrolipoyl)lysine => Enzyme N6-(lipoyl)lysine. Enzyme N6-(dihydrolipoyl)lysine + NAD+ <=> Enzyme N6-(lipoyl)lysine + NADH + H+ (R07618, EC 1.8.1.4). Catalysed by dihydrolipoyl dehydrogenase: lpdA (P4G45_00340).
- Acetyl-CoA => Malonyl-CoA. ATP + Acetyl-CoA + HCO3- <=> ADP + Orthophosphate + Malonyl-CoA (R00742, EC 6.4.1.2). Catalysed by acetyl-CoA carboxylase, biotin carboxylase subunit: accC (P4G45_11200), accC (P4G45_16475); acetyl-CoA carboxylase carboxyl transferase subunit beta: accD (P4G45_00145); acetyl-CoA carboxylase biotin carboxyl carrier protein: accB (P4G45_11205).
- Succinate <=> Succinyl-CoA. ATP + Succinate + CoA <=> ADP + Orthophosphate + Succinyl-CoA (R00405, EC 6.2.1.5). Catalysed by succinyl-CoA synthetase alpha subunit: sucD (P4G45_02460); succinyl-CoA synthetase beta subunit: sucC (P4G45_02455).
